L-tryptophan biosynthesis in Lophiostoma macrostomum CBS 122681

Class: Amino-acid biosynthesis. Proteins placed by automatic annotation (unreviewed entries).

Sub-pathway: L-tryptophan from chorismate
Step 4 of 5: indole-3-glycerol-phosphate synthase (EC 4.1.1.48); phosphoribosylanthranilate isomerase (EC 5.3.1.24); anthranilate synthase (EC 4.1.3.27). Genes: K491DRAFT_681051 (A0A6A6T1J5)
  1-(2-carboxyphenylamino)-1-deoxy-D-ribulose 5-phosphate + H(+) = (1S,2R)-1-C-(indol-3-yl)glycerol 3-phosphate + CO2 + H2O [RHEA:23476]
  N-(5-phospho-beta-D-ribosyl)anthranilate = 1-(2-carboxyphenylamino)-1-deoxy-D-ribulose 5-phosphate [RHEA:21540]
  chorismate + L-glutamine = anthranilate + pyruvate + L-glutamate + H(+) [RHEA:21732]
Step 5 of 5: tryptophan synthase (EC 4.2.1.20). Genes: K491DRAFT_692479 (A0A6A6T9P6)
  (1S,2R)-1-C-(indol-3-yl)glycerol 3-phosphate + L-serine = D-glyceraldehyde 3-phosphate + L-tryptophan + H2O [RHEA:10532]

Not placed at a step:
Other members. Genes: K491DRAFT_406071 (A0A6A6T843)
